# Protein biosynthesis > ribosome biogenesis > small ribosomal subunit (SSU) > SSU proteome > associated component RACK1

Organism: Punica granatum
Source: MapMan bin assignment (PLAZA 5.0)

Genes assigned to this bin (1):
- PGR044G2749

Identifier: 17.1.3.1.33
Parent bin: Protein biosynthesis > ribosome biogenesis > small ribosomal subunit (SSU) > SSU proteome
